Methylglyoxal degradation in Roseobacter cerasinus

Class: Secondary metabolite metabolism. Proteins placed by automatic annotation (unreviewed entries).

Sub-pathway: (R)-lactate from methylglyoxal
Step 2 of 2: hydroxyacylglutathione hydrolase (EC 3.1.2.6). Genes: gloB (So717_39360, A0A640VVJ3)
  an S-(2-hydroxyacyl)glutathione + H2O = a 2-hydroxy carboxylate + glutathione + H(+) [RHEA:21864]
